Organism: Setaria viridis
Source: PlantRegMap
Method: promoter motif matches that lie in conserved elements or pass the FunTFBS conservation filter

Targets with a functional binding site (FunTFBS) (12):
Sevir.9G468600, Sevir.3G399200, Sevir.8G256600, Sevir.2G085500, Sevir.7G186700, Sevir.9G428700, Sevir.8G214400, Sevir.9G528400, Sevir.4G289200, Sevir.9G045600, Sevir.4G135000, Sevir.5G204400

Targets with a motif in a conserved element (100):
Sevir.1G027200, Sevir.1G039900, Sevir.1G072700, Sevir.1G076300, Sevir.1G080600, Sevir.1G080700, Sevir.1G108100, Sevir.1G110400, Sevir.1G146200, Sevir.1G277600, Sevir.1G281500, Sevir.1G301000, Sevir.1G302000, Sevir.1G314300, Sevir.1G326000, Sevir.1G346900, Sevir.1G349100, Sevir.1G355200, Sevir.1G356700, Sevir.1G365700, Sevir.1G376700, Sevir.2G226800, Sevir.2G235300, Sevir.2G334600, Sevir.2G399300,
Sevir.2G407000, Sevir.3G006100, Sevir.3G101700, Sevir.3G122100, Sevir.3G124000, Sevir.3G155700, Sevir.3G179700, Sevir.3G180400, Sevir.3G193600, Sevir.3G249200, Sevir.3G290600, Sevir.3G304800, Sevir.3G410600, Sevir.4G006400, Sevir.4G007400, Sevir.4G011100, Sevir.4G037500, Sevir.4G037600, Sevir.4G037700, Sevir.4G139000, Sevir.4G143900, Sevir.4G210700, Sevir.4G216600, Sevir.4G240700, Sevir.4G278900,
Sevir.4G295500, Sevir.5G091500, Sevir.5G094300, Sevir.5G140600, Sevir.5G222600, Sevir.5G233600, Sevir.5G254800, Sevir.5G286600, Sevir.5G286700, Sevir.5G315300, Sevir.5G368500, Sevir.5G369600, Sevir.5G385100, Sevir.5G413400, Sevir.5G438000, Sevir.5G450600, Sevir.6G044600, Sevir.6G050600, Sevir.6G148900, Sevir.6G176900, Sevir.6G193700, Sevir.6G197300, Sevir.6G238500, Sevir.6G248200, Sevir.7G091600,
Sevir.7G153700, Sevir.7G157900, Sevir.7G161700, Sevir.7G221800, Sevir.7G272000, Sevir.7G338100, Sevir.8G021200, Sevir.8G089200, Sevir.9G020300, Sevir.9G025400, Sevir.9G040400, Sevir.9G079200, Sevir.9G114300, Sevir.9G125200, Sevir.9G132900, Sevir.9G133000, Sevir.9G175900, Sevir.9G273700, Sevir.9G281400, Sevir.9G300900, Sevir.9G362100, Sevir.9G423800, Sevir.9G443400, Sevir.9G489400, Sevir.9G531900

Regulon: Sevir.6G211800 targets
